Galactose metabolism in Pontibacillus halophilus JSM 076056 = DSM 19796

Class: Carbohydrate metabolism. Proteins placed by automatic annotation (unreviewed entries).

Member: galactokinase (EC 2.7.1.6). Genes: galK (N781_04075, A0A0A5GKG9), galK (N781_02010, A0A0A5GRV8)
  alpha-D-galactose + ATP = alpha-D-galactose 1-phosphate + ADP + H(+) [RHEA:13553]
Member: UDP-glucose--hexose-1-phosphate uridylyltransferase (EC 2.7.7.12). Genes: galT (N781_04065, A0A0A5GK96)
  alpha-D-galactose 1-phosphate + UDP-alpha-D-glucose = alpha-D-glucose 1-phosphate + UDP-alpha-D-galactose [RHEA:13989]
Member: UDP-glucose 4-epimerase (EC 5.1.3.2). Genes: N781_04070 (A0A0A5GI22), N781_18405 (A0A0A5GM65)
  UDP-alpha-D-glucose = UDP-alpha-D-galactose [RHEA:22168]
